Organism: Homo sapiens
Evidence: text mining, prediction, high-throughput screens or automatic expansion of pathway diagrams; not curated as such by hand

Text-mined or predicted regulation:
- E2F4 (Transcription factor E2F4) regulates transcription of [this gene product] [HTRIdb, PAZAR, DoRothEA confidence D; PMID 17531812]
- Transcription factors without a cited paper, each regulates transcription of [this gene product]: CEBPA, E2F1, ESR1, ETS1, FOS, FOXA1, GATA2, HNF4A, PRDM14, RUNX1, STAT1, TFAP2C [PAZAR, DoRothEA confidence D]; CTCF [ENCODE-proximal, PAZAR, DoRothEA confidence D]; ELF1, NR3C1, RAD21 [ENCODE-proximal]; ELF5 [JASPAR, ReMap, DoRothEA confidence C]; FOXA2, TCF4 [ENCODE-distal]; SNAPC4 [ReMap, DoRothEA confidence D]

Target: SUDS3
Identifier: Q9H7L9
Protein name: Sin3 histone deacetylase corepressor complex component SDS3